Organism: Oryza sativa japonica Nipponbare
Source: RiceCyc 3.0 (computationally predicted pathway/genome database)

Reaction steps:
1. L-asparagine + H2O => ammonia + L-aspartate (EC 3.5.1.1)
   enzyme: transposon protein, putative, unclassified, encoded by LOC_Os04g46150.1 (LOC_OS04G46150.1), LOC_Os04g51420.1 (LOC_OS04G51420.1), LOC_Os01g55620.1 (LOC_OS01G55620.1), LOC_Os03g26100.1 (LOC_OS03G26100.1), LOC_Os03g51120.1 (LOC_OS03G51120.1), LOC_Os02g33160.1 (LOC_OS02G33160.1)
   enzyme: asparaginase, encoded by LOC_Os04g46370.1 (LOC_OS04G46370.1), LOC_Os04g58600.1 (LOC_OS04G58600.1)
   enzyme: transposon protein, putative, unclassified, expressed, encoded by LOC_Os04g55710.1 (LOC_OS04G55710.1), LOC_Os03g40070.1 (LOC_OS03G40070.1)

Genes (10): LOC_Os04g46150.1, LOC_Os04g46370.1, LOC_Os04g51420.1, LOC_Os04g55710.1, LOC_Os04g58600.1, LOC_Os01g55620.1, LOC_Os03g26100.1, LOC_Os03g40070.1, LOC_Os03g51120.1, LOC_Os02g33160.1

The pathway described above is: asparagine degradation II

Identifier: PWY-4001
Pathway class: Asparagine Degradation
Expected taxonomic range: Embryophyta
Evidence: computational
